MapMan bin: Protein modification > phosphorylation > TKL protein kinase superfamily > protein kinase (LRR-XII)
Species: Tarenaya hassleriana
Database: MapMan bin assignment (PLAZA 5.0)
Identifier: 18.4.1.12
Parent bin: Protein modification > phosphorylation > TKL protein kinase superfamily

Genes assigned to this bin (16):
THA.LOC104804940, THA.LOC104799793, THA.LOC104816788, THA.LOC104798869, THA.LOC104827727, THA.LOC104801151, THA.LOC104806039, THA.LOC104814909, THA.LOC104816796, THA.LOC104824834, THA.LOC104816768, THA.LOC104810718, THA.LOC104803552, THA.LOC104809220, THA.LOC104816775, THA.LOC104826509
